A KEGG organism pathway
Organism: Citrobacter sedlakii (Prokaryotes > Bacteria > Enterobacteria > Citrobacter)
Derived from the reference map by orthology, which does not show that the pathway is active here.

Reaction sequence 1
1) Phosphoenolpyruvate + CO2 => Oxaloacetate. Orthophosphate + Oxaloacetate <=> H2O + Phosphoenolpyruvate + CO2 (R00345, EC 4.1.1.31). Catalysed by phosphoenolpyruvate carboxylase: ppc (JY391_21295).
2) Oxaloacetate => (S)-Malate. (S)-Malate + NAD+ <=> Oxaloacetate + NADH + H+ (R00342, EC 1.1.1.37). Catalysed by malate dehydrogenase: mdh (JY391_02630).

Reaction sequence 2 (genes listed for only part of it)
1) CO2 + D-Ribulose 1,5-bisphosphate => 3-Phospho-D-glycerate. Reaction R00024. No gene is listed for this step.
2) 3-Phospho-D-glycerate => 3-Phospho-D-glyceroyl phosphate. ATP + 3-Phospho-D-glycerate <=> ADP + 3-Phospho-D-glyceroyl phosphate (R01512, EC 2.7.2.3). Catalysed by phosphoglycerate kinase: pgk (JY391_18435).
3) 3-Phospho-D-glyceroyl phosphate => D-Glyceraldehyde 3-phosphate. D-Glyceraldehyde 3-phosphate + Orthophosphate + NAD+ <=> 3-Phospho-D-glyceroyl phosphate + NADH + H+ (R01061, EC 1.2.1.12). Catalysed by glyceraldehyde 3-phosphate dehydrogenase (phosphorylating): gap (JY391_10805), gapA (JY391_12425).
4) D-Glyceraldehyde 3-phosphate <=> Glycerone phosphate (R01015, EC 5.3.1.1). Catalysed by triosephosphate isomerase (TIM): tpiA (JY391_21460).
5) D-Glyceraldehyde 3-phosphate + Glycerone phosphate => D-Fructose 1,6-bisphosphate. D-Fructose 1,6-bisphosphate <=> Glycerone phosphate + D-Glyceraldehyde 3-phosphate (R01068, EC 4.1.2.13). Catalysed by fructose-bisphosphate aldolase, class II: fbaA (JY391_18430); fructose-bisphosphate aldolase, class I: fbaB (JY391_08355).
6) D-Fructose 1,6-bisphosphate => D-Fructose 6-phosphate. D-Fructose 1,6-bisphosphate + H2O <=> D-Fructose 6-phosphate + Orthophosphate (R00762, EC 3.1.3.11). Catalysed by fructose-1,6-bisphosphatase II: yggF (JY391_18455), glpX (JY391_21440); fructose-1,6-bisphosphatase I: fbp (JY391_19600).
7) D-Fructose 6-phosphate + D-Glyceraldehyde 3-phosphate <=> D-Erythrose 4-phosphate + D-Xylulose 5-phosphate (R01067, EC 2.2.1.1). Catalysed by transketolase: tkt (JY391_06720), JY391_07360, JY391_07365, JY391_13715, JY391_13720, JY391_14360, JY391_14365, JY391_15445, JY391_15450, tkt (JY391_18505).
8) D-Erythrose 4-phosphate + Glycerone phosphate => Sedoheptulose 1,7-bisphosphate. Sedoheptulose 1,7-bisphosphate <=> Glycerone phosphate + D-Erythrose 4-phosphate (R01829, EC 4.1.2.13). Catalysed by fructose-bisphosphate aldolase, class II: fbaA; fructose-bisphosphate aldolase, class I: fbaB.
9) From the product of step 7: D-Erythrose 4-phosphate + D-Fructose 6-phosphate => Sedoheptulose 7-phosphate + D-Glyceraldehyde 3-phosphate. Sedoheptulose 7-phosphate + D-Glyceraldehyde 3-phosphate <=> D-Erythrose 4-phosphate + D-Fructose 6-phosphate (R08575, EC 2.2.1.2). Catalysed by transaldolase: tal (JY391_06725), tal (JY391_18285).
10) From the product of step 8: Sedoheptulose 1,7-bisphosphate => Sedoheptulose 7-phosphate. Reaction R01845. No gene is listed for this step.
11) Sedoheptulose 7-phosphate + D-Glyceraldehyde 3-phosphate <=> D-Ribose 5-phosphate + D-Xylulose 5-phosphate (R01641, EC 2.2.1.1). Catalysed by transketolase: tkt, JY391_07360, JY391_07365, JY391_13715, JY391_13720, JY391_14360, JY391_14365, JY391_15445, JY391_15450.
12) D-Ribose 5-phosphate <=> D-Ribulose 5-phosphate (R01056, EC 5.3.1.6). Catalysed by ribose 5-phosphate isomerase A: rpiA (JY391_03750).
13) From the product of step 11: D-Xylulose 5-phosphate => D-Ribulose 5-phosphate. D-Ribulose 5-phosphate <=> D-Xylulose 5-phosphate (R01529, EC 5.1.3.1). Catalysed by ribulose-phosphate 3-epimerase: rpe (JY391_01965).
14) D-Ribulose 5-phosphate => D-Ribulose 1,5-bisphosphate. ATP + D-Ribulose 5-phosphate <=> ADP + D-Ribulose 1,5-bisphosphate (R01523, EC 2.7.1.19). Catalysed by phosphoribulokinase: JY391_02050.

Further reactions
* Oxaloacetate => Phosphoenolpyruvate. ATP + Oxaloacetate <=> ADP + Phosphoenolpyruvate + CO2 (R00341, EC 4.1.1.49). Catalysed by phosphoenolpyruvate carboxykinase (ATP): pckA (JY391_01885).
* (S)-Malate <=> Pyruvate + CO2. (S)-Malate + NADP+ <=> Pyruvate + CO2 + NADPH + H+ (R00216, EC 1.1.1.40). Catalysed by malate dehydrogenase (oxaloacetate-decarboxylating)(NADP+): maeB (JY391_06730).

Compounds on the reference map, across all species
H2O; CO2; Pyruvate; Oxaloacetate; L-Alanine; L-Aspartate; Phosphoenolpyruvate; D-Fructose 6-phosphate; Glycerone phosphate; D-Ribose 5-phosphate; D-Glyceraldehyde 3-phosphate; (S)-Malate; 3-Phospho-D-glycerate; D-Ribulose 5-phosphate; D-Xylulose 5-phosphate; 3-Phospho-D-glyceroyl phosphate; D-Erythrose 4-phosphate; D-Fructose 1,6-bisphosphate; Sedoheptulose 1,7-bisphosphate; D-Ribulose 1,5-bisphosphate; Sedoheptulose 7-phosphate

The pathway described above: Carbon fixation in photosynthetic organisms - Citrobacter sedlakii
KEGG pathway csed00710
Class: Metabolism > Energy metabolism

Modules complete in this genome
* CAM (Crassulacean acid metabolism), dark (M00168)

Related pathways
* Glycolysis / Gluconeogenesis; Phenylalanine, tyrosine and tryptophan biosynthesis; Glyoxylate and dicarboxylate metabolism; Other carbon fixation pathways
